Riboflavin biosynthesis in Sorghum bicolor

Class: Cofactor biosynthesis. Proteins placed by automatic annotation (unreviewed entries).

Sub-pathway: 5-amino-6-(D-ribitylamino)uracil from GTP
Step 1 of 4: GTP cyclohydrolase II (EC 3.5.4.25). Genes: SORBI_3004G187900 (C5XVM3), SORBI_3009G164300 (A0A1Z5R2X8), SORBI_3007G227000 (A0A1Z5RBF2)
  GTP + 4 H2O = 2,5-diamino-6-hydroxy-4-(5-phosphoribosylamino)-pyrimidine + formate + 2 phosphate + 3 H(+) [RHEA:23704]
Step 3 of 4: 5-amino-6-(5-phosphoribosylamino)uracil reductase (EC 1.1.1.193). Genes: SORBI_3004G144400 (A0A1Z5RMJ9)
  5-amino-6-(5-phospho-D-ribitylamino)uracil + NADP(+) = 5-amino-6-(5-phospho-D-ribosylamino)uracil + NADPH + H(+) [RHEA:17845]
  2,5-diamino-6-hydroxy-4-(5-phosphoribosylamino)-pyrimidine + H2O = 2,5,6-triamino-4-hydroxypyrimidine + D-ribose 5-phosphate [RHEA:23436]
  5-amino-6-(5-phospho-D-ribosylamino)uracil + H2O = 5,6-diaminouracil + D-ribose 5-phosphate [RHEA:55020]

Sub-pathway: riboflavin from 2-hydroxy-3-oxobutyl phosphate and 5-amino-6-(D-ribitylamino)uracil
Step 1 of 2: 6,7-dimethyl-8-ribityllumazine synthase (EC 2.5.1.78). Genes: SORBI_3006G244700 (C5Y9F9), SORBI_3001G118700 (A0A1Z5S5A9)
  (2S)-2-hydroxy-3-oxobutyl phosphate + 5-amino-6-(D-ribitylamino)uracil = 6,7-dimethyl-8-(1-D-ribityl)lumazine + phosphate + 2 H2O + H(+) [RHEA:26152]

Not placed at a step:
Other members. Genes: SORBI_3001G531400 (C5X102)
